Threonine biosynthesis from homoserine

Organism: Corymbia citriodora
Source: Plant Reactome R-CCI-1119262; GO: L-threonine biosynthetic process (GO:0009088)

Inferred computationally, by protein orthology, from the curated rice pathway; names of forms and residue numbers follow that pathway's proteins.

Part of: Amino acid biosynthesis

Steps in order:

(1) homoserine kinase
homoserine + ATP => O-phospho-L-homoserine + ADP
Takes place in: plastid stroma
Catalysed by: gene-BT93_I1181 [cytosol], homoserine kinase activity (EC 2.7.1.39)
Where:
  homoserine = L-homoserine
Follows, from another pathway: homoserine dehydrogenase (in Homoserine biosynthesis)
Followed by: step 2

(2) threonine synthase
O-phospho-L-homoserine + H2O => Pi + L-Thr
Takes place in: cytosol
Catalysed by: gene-BT93_C2309, threonine synthase activity (EC 4.2.3.1)
Where:
  L-Thr = L-threonine zwitterion

Participating genes (2): gene-BT93_C2309, gene-BT93_I1181